DUMP biosynthesis in Micromonospora kangleipakensis

Class: Pyrimidine metabolism. Proteins placed by automatic annotation (unreviewed entries).

Sub-pathway: dUMP from dCTP
Step 1 of 1: dCTP deaminase (dUMP-forming) (EC 3.5.4.30). Genes: dcd (EV384_0893, A0A4Q8B6K2)
  dCTP + 2 H2O = dUMP + NH4(+) + diphosphate [RHEA:19205]

Sub-pathway: dUMP from dCTP (dUTP route)
Step 2 of 2: dUTP diphosphatase (EC 3.6.1.23). Genes: dut (EV384_2612, A0A4Q8BAZ6)
  dUTP + H2O = dUMP + diphosphate + H(+) [RHEA:10248]
